L-isoleucine biosynthesis in Neisseria elongata subsp. glycolytica ATCC 29315

Class: Amino-acid biosynthesis. Proteins placed by automatic annotation (unreviewed entries).

Sub-pathway: 2-oxobutanoate from L-threonine
Step 1 of 1: threonine ammonia-lyase (EC 4.3.1.19). Genes: ilvA (NELON_07955, A0A0B5CQJ2)
  L-threonine = 2-oxobutanoate + NH4(+) [RHEA:22108]

Sub-pathway: L-isoleucine from 2-oxobutanoate
Step 1 of 4: acetolactate synthase (EC 2.2.1.6). Genes: NELON_03555 (D4DQR8), NELON_03560 (A0A0B5CG99)
  2 pyruvate + H(+) = (2S)-2-acetolactate + CO2 [RHEA:25249]
Step 2 of 4: ketol-acid reductoisomerase (NADP(+)) (EC 1.1.1.86); ketol-acid reductoisomerase [NAD(P)(+)] (EC 1.1.1.383). Genes: ilvC (NELON_03545, D4DQR6)
  (2R)-2,3-dihydroxy-3-methylbutanoate + NADP(+) = (2S)-2-acetolactate + NADPH + H(+) [RHEA:22068]
  (2R,3R)-2,3-dihydroxy-3-methylpentanoate + NADP(+) = (S)-2-ethyl-2-hydroxy-3-oxobutanoate + NADPH + H(+) [RHEA:13493]
Step 3 of 4: dihydroxy-acid dehydratase (EC 4.2.1.9). Genes: ilvD (NELON_03885, A0A0B5CL63)
  (2R,3R)-2,3-dihydroxy-3-methylpentanoate = (S)-3-methyl-2-oxopentanoate + H2O [RHEA:27694]
  (2R)-2,3-dihydroxy-3-methylbutanoate = 3-methyl-2-oxobutanoate + H2O [RHEA:24809]
Step 4 of 4: branched-chain-amino-acid transaminase (EC 2.6.1.42). Genes: NELON_07090 (D4DQ13)
  L-valine + 2-oxoglutarate = 3-methyl-2-oxobutanoate + L-glutamate [RHEA:24813]
  L-leucine + 2-oxoglutarate = 4-methyl-2-oxopentanoate + L-glutamate [RHEA:18321]
  L-isoleucine + 2-oxoglutarate = (S)-3-methyl-2-oxopentanoate + L-glutamate [RHEA:24801]
